KBase model GCF_000242935.2: One carbon pool by folate
Organism: Opitutaceae bacterium TAV5
5 reactions and 2 genes.
The model file names no subsystems; reactions are grouped by the subsystem or pathway that their identifiers have in BiGG, VMH, KEGG or MetaCyc, so a group may be only a fragment of its pathway.

1. 5-methyltetrahydrofolate:NADP+ oxidoreductase, EC 1.5.1.20
   NADP + 5-Methyltetrahydrofolate <-> NADPH + H+ + 5-10-Methylenetetrahydrofolate  (cytosol)
   Genes: OPIT5_RS18460

2. 5,10-methylenetetrahydrofolate:NADP+ oxidoreductase, EC 1.5.1.5
   NADP + 5-10-Methylenetetrahydrofolate <-> NADPH + 5-10-Methenyltetrahydrofolate  (cytosol)
   Genes: OPIT5_RS20190

3. 5,10-Methenyltetrahydrofolate 5-hydrolase(decyclizing), EC 3.5.4.9
   H2O + 5-10-Methenyltetrahydrofolate <-> H+ + 10-Formyltetrahydrofolate  (cytosol)
   Genes: OPIT5_RS20190

4. 5-methyltetrahydrofolate:NAD+ oxidoreductase, EC 1.5.1.20
   NAD + 5-Methyltetrahydrofolate <-> NADH + H+ + 5-10-Methylenetetrahydrofolate  (cytosol)
   Genes: OPIT5_RS18460

5. 5,6,7,8-Tetrahydrofolate:NADP+ oxidoreductase, EC 1.5.1.3
   NADPH + H+ + Dihydrofolate -> NADP + Tetrahydrofolate  (cytosol)

Genes: OPIT5_RS18460, OPIT5_RS20190